A KEGG organism pathway
Organism: Trifolium pratense (red clover) (Eukaryotes > Plants > Eudicots > Pea family)
Genes are placed on KEGG's reference pathway by orthology. The organism may not use every step.

[Genes]
  123906784: DNA polymerase lambda [K03512; EC 2.7.7.7, 4.2.99.-]
  123902203: flap endonuclease-1 [K04799; EC 3.1.-.-]
  123884548: DNA ligase 4 isoform X1 [K10777; EC 6.5.1.1]
  123895234: double-strand break repair protein MRE11 [K10865]
  123905594: DNA repair protein RAD50 [K10866; EC 3.6.-.-]
  123907741: ATP-dependent DNA helicase 2 subunit KU70 isoform X1 [K10884]
  123920215: ATP-dependent DNA helicase 2 subunit 2 [K10885]
  123902413: DNA-repair protein XRCC4 [K10886]

This pathway is Non-homologous end-joining - Trifolium pratense (red clover).
KEGG pathway tpra03450
Class: Genetic Information Processing > Replication and repair
